MapMan bin: protein > synthesis > ribosomal protein > prokaryotic > non-organellar > 50S subunit;protein > synthesis > ribosomal protein > prokaryotic > unknown organellar > 50S subunit > L15;protein > synthesis > ribosomal protein > prokaryotic > chloroplast > 50S subunit
Species: Chlamydomonas reinhardtii
Database: MapMan bin assignment (MapMan 3, JGI v5.5)
Parent bin: protein > synthesis > ribosomal protein > prokaryotic > non-organellar > 50S subunit;protein > synthesis > ribosomal protein > prokaryotic > unknown organellar > 50S subunit > L15;protein > synthesis > ribosomal protein > prokaryotic > chloroplast
Child terms with annotated genes: protein > synthesis > ribosomal protein > prokaryotic > non-organellar > 50S subunit;protein > synthesis > ribosomal protein > prokaryotic > unknown organellar > 50S subunit > L15;protein > synthesis > ribosomal protein > prokaryotic > chloroplast > 50S subunit > L15 (1)

protein > synthesis > ribosomal protein > prokaryotic > non-organellar > 50S subunit;protein > synthesis > ribosomal protein > prokaryotic > unknown organellar > 50S subunit > L15;protein > synthesis > ribosomal protein > prokaryotic > chloroplast > 50S subunit > L15 (1):
- CHLRE_14g612450v5 (uncharacterized protein)
